A KEGG organism pathway
Organism: Brenneria izadpanahii (Prokaryotes > Bacteria > Enterobacteria > Brenneria)
Derived from the reference map by orthology, which does not show that the pathway is active here.

Reactions
* Trinitrotoluene => 4-Hydroxylamino-2,6-dinitrotoluene. Trinitrotoluene + 2 NADPH + 2 H+ <=> 4-Hydroxylamino-2,6-dinitrotoluene + 2 NADP+ + H2O (R08014, EC 1.-.-.-). Catalysed by nitroreductase: nfsA (HC231_09035).
* 2,4-Diamino-6-nitrotoluene <=> 2,4-Diamino-6-hydroxylaminotoluene (R08034, EC 1.12.99.6, 1.2.7.1). Catalysed by pyruvate ferredoxin oxidoreductase alpha subunit: porA (HC231_15820); pyruvate ferredoxin oxidoreductase beta subunit: HC231_15815; pyruvate ferredoxin oxidoreductase delta subunit: HC231_15825; pyruvate ferredoxin oxidoreductase gamma subunit: HC231_15830; hydrogenase large subunit: hybC (HC231_07325); hydrogenase small subunit: hybO (HC231_07310).
* Trinitrotoluene => 4-Hydroxylamino-2,6-dinitrotoluene. Trinitrotoluene + 2 NADH + 2 H+ <=> 4-Hydroxylamino-2,6-dinitrotoluene + 2 NAD+ + H2O (R08017, EC 1.-.-.-). Catalysed by nitroreductase: nfsA.
* Trinitrotoluene => 2-Hydroxylamino-4,6-dinitrotoluene. Trinitrotoluene + 2 NADH + 2 H+ <=> 2-Hydroxylamino-4,6-dinitrotoluene + 2 NAD+ + H2O (R08042, EC 1.-.-.-). Catalysed by nitroreductase: nfsA.

Compounds on the reference map, across all species
4-Cresol; (S)-Methylmalonate semialdehyde; 2,4-Dinitrotoluene; 2,4-Diaminotoluene; Trinitrotoluene; 4-Hydroxylamino-2,6-dinitrotoluene; 2-Hydroxylamino-4,6-dinitrotoluene; 4-Amino-2,6-dinitrotoluene; 2-Amino-4,6-dinitrotoluene; 2,4-Diamino-6-nitrotoluene; 2,6-Diamino-4-nitrotoluene; 2-Amino-4-nitrotoluene; 2,4-Diamino-6-hydroxylaminotoluene; 2,4,6-Triaminotoluene; 2,4,6-Trihydroxytoluene; 2,4-Dihydroxylamino-6-nitrotoluene; 4-Amino-2-hydroxylamino-6-nitrotoluene; 4,4',6,6'-Tetranitro-2,2'-azoxytoluene; 2,4',6,6'-Tetranitro-2',4-azoxytoluene; 2,2',6,6'-Tetranitro-4,4'-azoxytoluene; 2-Amino-5-hydroxyl-4-hydroxylamino-6-nitrotoluene; 4-Acetamido-2-amino-6-nitrotoluene; 4-Methyl-5-nitrocatechol; 2-Hydroxy-5-methylquinone; 2,4,5-Trihydroxytoluene; cis,cis-2,4-Dihydroxy-5-methyl-6-oxo-2,4-hexadienoate; 4-Amino-2-nitrotoluene

The pathway described above: Nitrotoluene degradation - Brenneria izadpanahii
KEGG pathway biz00633
Class: Metabolism > Xenobiotics biodegradation and metabolism

Related pathways
* Valine, leucine and isoleucine degradation; Toluene degradation
